Benzoate degradation in Sulfurihydrogenibium sp. (strain YO3AOP1)
Subsystem of Path2Models BMID000000141332, a genome-scale metabolic model of Sulfurihydrogenibium sp. (strain YO3AOP1). It holds 6 reactions and 4 genes.
The model assigns no subsystems; reactions are grouped by the KEGG pathway of their KEGG reaction, so a group may be only a fragment of its pathway. Arrows are two-way because the pipeline did not curate directions.

- H(+) + 3-carboxy-cis,cis-muconate(3-) <=> 2-(carboxylatomethyl)-5-oxo-2,5-dihydro-2-furoate(2-) in the intracellular. 2-Carboxy-2,5-dihydro-5-oxofuran-2-acetate lyase (decyclizing) (EC 5.5.1.2), encoded by MetaCyc_GI6I_857_MONOMER.
- H(+) + 2-(carboxylatomethyl)-5-oxo-2,5-dihydro-2-furoate(2-) <=> CO(2) + 5-oxo-4,5-dihydro-2-furylacetate in the intracellular. 4-Carboxymuconolactone carboxy-lyase (EC 4.1.1.44), encoded by MetaCyc_GI6I_1173_MONOMER.
- H2O + 5-oxo-4,5-dihydro-2-furylacetate <=> H(+) + 3-oxoadipate in the intracellular. 4-carboxymethylbut-3-en-4-olide enol-lactonohydrolase (EC 3.1.1.24), no gene assigned.
- 2 H(+) + 3-carboxy-cis,cis-muconate(3-) <=> 3,4-dihydroxybenzoate + dioxygen in the intracellular. Protocatechuate:oxygen 3,4-oxidoreductase (decyclizing) (EC 1.13.11.3), no gene assigned.
- H(+) + NADH(2-) + acetyl-CoA(4-) <=> CoA + acetaldehyde + NAD(+) in the intracellular. acetaldehyde:NAD+ oxidoreductase (CoA-acetylating) (EC 1.2.1.10), encoded by MetaCyc_GI6I_1119_MONOMER.
- (3E)-2-oxohex-3-enedioate <=> (3E)-2-oxohex-3-enedioate in the intracellular. R03966 (EC 5.3.2.-, 5.3.2.6), encoded by SYO3AOP1_0200.